Drug metabolism - other enzymes - Electrophorus electricus (electric eel)
KEGG pathway eee00983
Organism: Electrophorus electricus (electric eel) (Eukaryotes > Animals > Fishes > Gymnotiformes)
The steps and any description are KEGG's general ones. This genome's genes are matched to them by orthology.
Class: Metabolism > Xenobiotics biodegradation and metabolism

Reactions
- Capecitabine (JAN/USP/INN) => 5'-Deoxy-5-fluorocytidine. Capecitabine + H2O <=> 5'-Deoxy-5-fluorocytidine + 1-Pentanol + CO2 (R08220, EC 3.1.1.1). Catalysed by carboxylesterase 2: ces2b (113588530).
- 5'-Deoxy-5-fluorocytidine => Doxifluridine (JP19/INN). 5'-Deoxy-5-fluorocytidine + H2O <=> 5'-Deoxy-5-fluorouridine + Ammonia (R08221, EC 3.5.4.5). Catalysed by cytidine deaminase: cdaa (113570340), zgc:103586 (113579826), 113589983; cytidine deaminase: cdadc1 (113577483).
- Doxifluridine (JP19/INN) => Fluorouracil (JP19/USP/INN). 5'-Deoxy-5-fluorouridine + Orthophosphate <=> 5-FU + 5-Deoxyribose-1-phosphate (R08222, EC 2.4.2.4). Catalysed by thymidine phosphorylase: tymp (113584422).
- Fluorouracil (JP19/USP/INN) => 5,6-Dihydro-5-fluorouracil. 5-FU + NADPH + H+ <=> 5,6-Dihydro-5-fluorouracil + NADP+ (R08226, EC 1.3.1.2). Catalysed by dihydropyrimidine dehydrogenase (NADP+): dpyda (113581184).
- 5,6-Dihydro-5-fluorouracil => alpha-Fluoro-beta-ureidopropionic acid. 5,6-Dihydro-5-fluorouracil + H2O <=> alpha-Fluoro-beta-ureidopropionic acid (R08227, EC 3.5.2.2). Catalysed by dihydropyrimidinase: dpys (113577074).
- alpha-Fluoro-beta-ureidopropionic acid => alpha-Fluoro-beta-alanine. alpha-Fluoro-beta-ureidopropionic acid + H2O <=> alpha-Fluoro-beta-alanine + CO2 + Ammonia (R08228, EC 3.5.1.6). Catalysed by beta-ureidopropionase: upb1 (113589476).
- Fluorouracil (JP19/USP/INN) <=> 5-Fluorouridine. 5-FU + alpha-D-Ribose 1-phosphate <=> 5-Fluorouridine + Orthophosphate (R08229, EC 2.4.2.3). Catalysed by uridine phosphorylase: 113569356, 113570663, upp2 (113574654).
- 5-Fluorouridine => 5-Fluorouridine monophosphate. 5-Fluorouridine + ATP <=> 5-Fluorouridine monophosphate + ADP (R08232, EC 2.7.1.48). Catalysed by uridine kinase: uck2b (113570098), si:ch211-243j20.2 (113571448), uck2a (113581081), uckl1b (113583116), uck1 (113588022).
- 5-Fluorouridine monophosphate => 5-Fluorouridine diphosphate. ATP + 5-Fluorouridine monophosphate <=> ADP + 5-Fluorouridine diphosphate (R11891, EC 2.7.4.14). Catalysed by UMP-CMP kinase: cmpk1 (113570140).
- 5-Fluorouridine diphosphate => 5-Fluorodeoxyuridine diphosphate. 5-Fluorodeoxyuridine diphosphate + Thioredoxin disulfide + H2O <=> 5-Fluorouridine diphosphate + Thioredoxin (R11893, EC 1.17.4.1). Catalysed by ribonucleoside-diphosphate reductase subunit M1: rrm1 (113573958); ribonucleoside-diphosphate reductase subunit M2: rrm2 (113570533), rrm2b (113575046).
- 5-Fluorodeoxyuridine diphosphate => 5-Fluorodeoxyuridine triphosphate. ATP + 5-Fluorodeoxyuridine diphosphate <=> ADP + 5-Fluorodeoxyuridine triphosphate (R11895, EC 2.7.4.6). Catalysed by nucleoside-diphosphate kinase: nme6 (113572998), nme4 (113575200), nme7 (113579546), nme3 (113580224), 113581159.
- 5-Fluorodeoxyuridine triphosphate => 5-Fluorodeoxyuridine monophosphate. 5-Fluorodeoxyuridine triphosphate + H2O <=> 5-Fluorodeoxyuridine monophosphate + Diphosphate (R11896, EC 3.6.1.23). Catalysed by dUTP diphosphatase: dut (113577299).
- 5-Fluorodeoxyuridine monophosphate => 5-Fluorodeoxyuridine diphosphate. ATP + 5-Fluorodeoxyuridine monophosphate <=> ADP + 5-Fluorodeoxyuridine diphosphate (R11892, EC 2.7.4.14). Catalysed by UMP-CMP kinase: cmpk1.
- 5-Fluorouridine diphosphate => 5-Fluorouridine triphosphate. ATP + 5-Fluorouridine diphosphate <=> ADP + 5-Fluorouridine triphosphate (R11894, EC 2.7.4.6). Catalysed by nucleoside-diphosphate kinase: nme6, nme4, nme7, nme3, 113581159.
- Fluorouracil (JP19/USP/INN) <=> Floxuridine (USP/INN). 5-FU + 2-Deoxy-D-ribose 1-phosphate <=> 5-Fluorodeoxyuridine + Orthophosphate (R08230, EC 2.4.2.4). Catalysed by thymidine phosphorylase: tymp.
- Floxuridine (USP/INN) => 5-Fluorodeoxyuridine monophosphate. 5-Fluorodeoxyuridine + ATP <=> 5-Fluorodeoxyuridine monophosphate + ADP (R08233, EC 2.7.1.21). Catalysed by thymidine kinase: tk2 (113588450), tk1 (113589707).
- Fluorouracil (JP19/USP/INN) => 5-Fluorouridine monophosphate. 5-FU + 5-Phospho-alpha-D-ribose 1-diphosphate <=> 5-Fluorouridine monophosphate + Diphosphate (R08231, EC 2.4.2.10). Catalysed by uridine monophosphate synthetase: 113591169, 113591170.
- Mercaptopurine (INN) => 6-Thiourate. 6-Mercaptopurine + 2 H2O + 2 Oxygen <=> 6-Thiourate + 2 Hydrogen peroxide (R08235, EC 1.17.3.2). Catalysed by xanthine dehydrogenase/oxidase: xdh (113583665).
- Mercaptopurine (INN) => 6-Methylmercaptopurine. 6-Mercaptopurine + S-Adenosyl-L-methionine <=> 6-Methylmercaptopurine + S-Adenosyl-L-homocysteine (R08236, EC 2.1.1.67). Catalysed by thiopurine S-methyltransferase: tpmt.1 (113591569).
- 6-Methylmercaptopurine => 6-Methylthiopurine 5'-monophosphate ribonucleotide. 6-Methylmercaptopurine + 5-Phospho-alpha-D-ribose 1-diphosphate <=> 6-Methylthiopurine 5'-monophosphate ribonucleotide + Diphosphate (R08238, EC 2.4.2.8). Catalysed by hypoxanthine phosphoribosyltransferase: hprt1l (113571844), hprt1 (113579199).
- Mercaptopurine (INN) => 6-Thioinosine-5'-monophosphate. 6-Mercaptopurine + 5-Phospho-alpha-D-ribose 1-diphosphate <=> 6-Thioinosine-5'-monophosphate + Diphosphate (R08237, EC 2.4.2.8). Catalysed by hypoxanthine phosphoribosyltransferase: hprt1l, hprt1.
- 6-Thioinosine-5'-monophosphate => 6-Methylthiopurine 5'-monophosphate ribonucleotide. 6-Thioinosine-5'-monophosphate + S-Adenosyl-L-methionine <=> 6-Methylthiopurine 5'-monophosphate ribonucleotide + S-Adenosyl-L-homocysteine (R08239, EC 2.1.1.67). Catalysed by thiopurine S-methyltransferase: tpmt.1.
- 6-Thioinosine-5'-monophosphate => 6-Thioxanthine 5'-monophosphate. 6-Thioinosine-5'-monophosphate + NAD+ + H2O <=> 6-Thioxanthine 5'-monophosphate + NADH + H+ (R08240, EC 1.1.1.205). Catalysed by IMP dehydrogenase: impdh2 (113575865), 113577173, impdh1b (113579984).
- 6-Thioxanthine 5'-monophosphate => 6-Thioguanosine monophosphate. 6-Thioxanthine 5'-monophosphate + ATP + L-Glutamine + H2O <=> 6-Thioguanosine monophosphate + AMP + Diphosphate + L-Glutamate (R08244, EC 6.3.5.2). Catalysed by GMP synthase (glutamine-hydrolysing): gmps (113589426).
- 6-Thioguanosine monophosphate => 6-Methylthioguanosine monophosphate. 6-Thioguanosine monophosphate + S-Adenosyl-L-methionine <=> 6-Methylthioguanosine monophosphate + S-Adenosyl-L-homocysteine (R08246, EC 2.1.1.67). Catalysed by thiopurine S-methyltransferase: tpmt.1.
- 6-Mercaptopurine ribonucleoside triphosphate => 6-Thioinosine-5'-monophosphate. 6-Mercaptopurine ribonucleoside triphosphate + H2O <=> 6-Thioinosine-5'-monophosphate + Diphosphate (R08243, EC 3.6.1.66). Catalysed by XTP/dITP diphosphohydrolase: itpa (113587376).
- Tioguanine (INN) => 6-Thioguanosine monophosphate. Thioguanine + 5-Phospho-alpha-D-ribose 1-diphosphate <=> 6-Thioguanosine monophosphate + Diphosphate (R08245, EC 2.4.2.8). Catalysed by hypoxanthine phosphoribosyltransferase: hprt1l, hprt1.
- Isoniazid (JP19/USP/INN) => N-Acetylisoniazid. Acetyl-CoA + Isoniazid <=> CoA + N-Acetylisoniazid (R08248, EC 2.3.1.5). Catalysed by arylamine N-acetyltransferase: 113576704, 113576721, 113576722.
- Acetylhydrazine => N,N'-Diacetylhydrazine. Acetyl-CoA + Acetylhydrazine <=> CoA + N,N'-Diacetylhydrazine (R08250, EC 2.3.1.5). Catalysed by arylamine N-acetyltransferase: 113576704, 113576721, 113576722.
- Hydrazine => Acetylhydrazine. Acetyl-CoA + Hydrazine <=> CoA + Acetylhydrazine (R11902, EC 2.3.1.5). Catalysed by arylamine N-acetyltransferase: 113576704, 113576721, 113576722.
- Hepatotoxins => R-S-Glutathione. Hepatotoxins + Glutathione <=> R-S-Glutathione (R11905, EC 2.5.1.18). Catalysed by glutathione S-transferase: mgst1.2 (113572508), gstt2 (113572927), 113575509, gsto1 (113582065), gsta.1 (113585842), mgst3b (113589513), gstt1b (113590051), gstr (113590701), mgst3a (113591324); glutathione S-transferase P: gstp1 (113588610).
- Irinotecan (INN) => SN-38. Irinotecan + H2O <=> SN-38 + 1,4'-Bipiperidine-1'-carboxylic acid (R08255, EC 3.1.1.1). Catalysed by carboxylesterase 2: ces2b.
- SN-38 => SN38 glucuronide. SN-38 + UDP-glucuronate <=> SN38 glucuronide + UDP (R08259, EC 2.4.1.17). Catalysed by glucuronosyltransferase: 113567898, 113567900, 113567901, ugt5d1 (113571788), 113574927, 113577697, 113582569, 113582818, 113582819, 113582824, ugt2a3 (113582825), 113585039.
- SN38 glucuronide => SN-38. SN38 glucuronide + H2O <=> SN-38 + D-Glucuronate (R08260, EC 3.2.1.31). Catalysed by beta-glucuronidase: gusb (113577548).
- NPC => SN-38. NPC + H2O <=> SN-38 + 4-Amino-1-piperidinecarboxylic acid (R08258, EC 3.1.1.1). Catalysed by carboxylesterase 2: ces2b.
